# Vitamin digestion and absorption - Temnothorax longispinosus
KEGG pathway tln04977
Organism: Temnothorax longispinosus (Eukaryotes > Animals > Insects > Hymenoptera)
The steps and any description are KEGG's general ones. This genome's genes are matched to them by orthology.
Only part of this genome's gene assignments is listed here.
Class: Organismal Systems > Digestive system

Vitamins are a diverse and chemically unrelated group of organic substances that share a common feature of being essential for normal health and well-being. They catalyze numerous biochemical reactions. Because humans and other mammals cannot synthesize these compounds (except for some synthesis of niacin), they must obtain them from exogenous sources via intestinal absorption. Vitamins are classified based on their solubility in water or fat. Most of the water-soluble vitamins are transported across the small intestinal membrane by carrier-mediated mechanisms, but vitamin B12, cobalamin, is transported by a receptor-mediated mechanism. Intestinal absorption of fat-soluble vitamins requires all of the processes needed for fat absorption. After digestion, these vitamins and the products of pancreatic hydrolysis of triglycerides (TG) are emulsified by bile salts to form mixed micelles which are taken up by intestinal enterocytes and incorporated into chylomicrons (CM). CM are then secreted into the lymphatic system, and finally moves into the plasma.

## Interactions and regulation (reference wiring, genes placed by orthology)
- Cubn binds 139817421 [AMN].
- Cyanocobalamin/Methylcobalamin/Cobamide coenzyme binds Cubn.

## Genes
- Mrp (139815230): multidrug resistance-associated protein 1 isoform X1 [K05665; EC 7.6.2.3]
- 139811001: scavenger receptor class B member 1 isoform X1 [K13885]
- 139812039: pancreatic triacylglycerol lipase isoform X1 [K14073; EC 3.1.1.3]
- 139812040: pancreatic lipase-related protein 2 [K14073; EC 3.1.1.3]
- 139809765: solute carrier family 23 (nucleobase transporter), member 1 [K14611]
- 139824858: MFS transporter, PCFT/HCP family, solute carrier family 46 (folate transporter), member 1 [K14613]
- Cubn (139820100): cubilin [K14616]
- 139815288: phospholipase B1, membrane-associated [K14621; EC 3.1.1.4, 3.1.1.5]
- 139817421: protein amnionless [K18259]
